Lipid IV(A) biosynthesis in Marivita geojedonensis

Class: Glycolipid biosynthesis. Proteins placed by automatic annotation (unreviewed entries).

Sub-pathway: lipid IV(A) from (3R)-3-hydroxytetradecanoyl-[acyl-carrier-protein] and UDP-N-acetyl-alpha-D-glucosamine
Step 1 of 6: acyl-[acyl-carrier-protein]--UDP-N-acetylglucosamine O-acyltransferase (EC 2.3.1.129). Genes: lpxA (MGEO_14150, A0A1X4NIX4)
  a (3R)-hydroxyacyl-[ACP] + UDP-N-acetyl-alpha-D-glucosamine = a UDP-3-O-[(3R)-3-hydroxyacyl]-N-acetyl-alpha-D-glucosamine + holo-[ACP] [RHEA:67812]
Step 2 of 6: UDP-3-O-acyl-N-acetylglucosamine deacetylase (EC 3.5.1.108). Genes: lpxC (MGEO_07200, A0A1X4NN00)
  a UDP-3-O-[(3R)-3-hydroxyacyl]-N-acetyl-alpha-D-glucosamine + H2O = a UDP-3-O-[(3R)-3-hydroxyacyl]-alpha-D-glucosamine + acetate [RHEA:67816]
Step 6 of 6: tetraacyldisaccharide 4'-kinase (EC 2.7.1.130). Genes: lpxK (MGEO_04055, A0A1X4NPC1)
  a lipid A disaccharide + ATP = a lipid IVA + ADP + H(+) [RHEA:67840]
